A KEGG organism pathway
Organism: Haloarcula hispanica N601 (Prokaryotes > Archaea > Methanobacteriota > Haloarcula)
Genes are placed on KEGG's reference pathway by orthology. The organism may not use every step.

[Reactions]
- 1D-myo-Inositol 3-phosphate => myo-Inositol. 1D-myo-Inositol 3-phosphate + H2O <=> myo-Inositol + Orthophosphate (R01187, EC 3.1.3.25). Catalysed by myo-inositol-1(or 4)-monophosphatase: HISP_08315.
- Inositol 1-phosphate => myo-Inositol. Inositol 1-phosphate + H2O <=> myo-Inositol + Orthophosphate (R01185, EC 3.1.3.25). Catalysed by myo-inositol-1(or 4)-monophosphatase: HISP_08315.
- Glycerone phosphate => D-Glyceraldehyde 3-phosphate. D-Glyceraldehyde 3-phosphate <=> Glycerone phosphate (R01015, EC 5.3.1.1). Catalysed by triosephosphate isomerase (TIM): HISP_05675.
- myo-Inositol 4-phosphate => myo-Inositol. myo-Inositol 4-phosphate + H2O <=> myo-Inositol + Orthophosphate (R01186, EC 3.1.3.25). Catalysed by myo-inositol-1(or 4)-monophosphatase: HISP_08315.

This pathway is Inositol phosphate metabolism - Haloarcula hispanica N601.
KEGG pathway hhn00562
Class: Metabolism > Carbohydrate metabolism
